MapMan bin: Vesicle trafficking > post-Golgi trafficking > target membrane fusion > membrane fusion complexes > Qbc-type SNARE components
Species: Medicago truncatula
Database: MapMan bin assignment (PLAZA 5.0)
Identifier: 22.3.5.1.3
Parent bin: Vesicle trafficking > post-Golgi trafficking > target membrane fusion > membrane fusion complexes
Child terms with annotated genes: Vesicle trafficking > post-Golgi trafficking > target membrane fusion > membrane fusion complexes > Qbc-type SNARE components > SNAP25-group component (4)

Vesicle trafficking > post-Golgi trafficking > target membrane fusion > membrane fusion complexes > Qbc-type SNARE components > SNAP25-group component (4):
- Medtr3g023720
- Medtr4g109310
- Medtr5g043850
- Medtr8g021950
